One subsystem of Gut microbiome atlas model msp_1032, a genome-scale metabolic model of unclassified Clostridiales 6 (metagenomic species pangenome msp_1032): 6 reactions.
The model file names no subsystems; reactions are grouped by the subsystem or pathway that their identifiers have in BiGG, VMH, KEGG or MetaCyc, so a group may be only a fragment of its pathway.

1. Carbonic acid hydro-lyase, EC 4.2.1.1
   H+ + H2CO3 <-> H2O + CO2  (cytosol)

2. Ammonia:(acceptor) oxidoreductase, EC 1.7.1.10, 1.7.99.1
   NADH + 2 H+ + Hydroxylamine -> H2O + NAD + NH3  (cytosol)

3. ATP:carbamate phosphotransferase, EC 2.7.2.2
   ADP + Carbamoylphosphate -> ATP + H+ + Carbamate  (cytosol)

4. ethylnitronate:oxygen 2-oxidoreductase (nitrite-forming), EC 1.13.12.16
   O2 + FMNH2 + Ethylnitronate -> H2O + FMN + Acetaldehyde + Nitrite  (cytosol)

5. Ferrocytochrome-c:oxygen oxidoreductase, EC 1.7.2.1
   2 H+ + Nitrite + Cytochrome c2+ -> H2O + Cytochrome c3+ + NO  (cytosol)

6. ammonia:ferricytochrome-c oxidoreductase, EC 1.7.2.2
   2 H2O + NH3 + 6 Cytochrome c3+ -> 8 H+ + Nitrite + 6 Cytochrome c2+  (cytosol)

Subsystem: Nitrogen metabolism